Purine salvage in Niveispirillum cyanobacteriorum TH16

Genome GCF_002868735.1 (Alphaproteobacteria); 2 of 5 orthologous groups present.

- Apt, Adenine/guanine phosphoribosyltransferases (COG0503; EC 2.4.2.7): C0V82_RS09710 (WP_054166860.1, 161 aa)
  AMP + diphosphate = 5-phospho-alpha-D-ribose 1-diphosphate + adenine
- Hpt1, Hypoxanthine phosphoribosyltransferase (COG2236; EC  2.4.2.8;EC 2.4.2.22): C0V82_RS14325 (WP_158659937.1, 206 aa)
  IMP + diphosphate = hypoxanthine + 5-phospho-alpha-D-ribose 1-diphosphate; XMP + diphosphate = xanthine + 5-phospho-alpha-D-ribose 1-diphosphate
Not found in this genome: DeoD (COG0813), XapA (COG0005), HptA (COG0634)
